Organism: Methylocapsa D3K7, genome GCF_029855125.1 (Alphaproteobacteria); 4 of 4 orthologous groups of one pathway present.

- SerA, Phosphoglycerate dehydrogenase (COG0111; EC 1.1.1.95): QEV83_RS06065 (WP_280130330.1, 528 aa)
  (2R)-3-phosphoglycerate + NAD(+) = 3-phosphooxypyruvate + NADH + H(+)
- SerC, Phosphoserine aminotransferase (COG1932; EC 2.6.1.52): QEV83_RS06060 (WP_280130981.1, 393 aa)
  (1) O-phospho-L-serine + 2-oxoglutarate = 3-phosphooxypyruvate + L-glutamate. (2) 4-(phosphooxy)-L-threonine + 2-oxoglutarate = (R)-3-hydroxy-2-oxo-4-phosphooxybutanoate + L-glutamate
- SerB, Phosphoserine phosphatase (COG0560; EC 3.1.3.3): QEV83_RS13335 (WP_280128210.1, 317 aa)
  (1) O-phospho-L-serine + H2O = L-serine + phosphate. (2) O-phospho-D-serine + H2O = D-serine + phosphate
- GlyA, Glycine/serine hydroxymethyltransferase (COG0112; EC 2.1.2.1): QEV83_RS00070 (WP_280129288.1, 432 aa)
  (6R)-5,10-methylene-5,6,7,8-tetrahydrofolate + glycine + H2O = (6S)-5,6,7,8-tetrahydrofolate + L-serine

Pathway or system: Serine biosynthesis.
